A KEGG organism pathway
Organism: Metarhizium brunneum (Eukaryotes > Fungi > Ascomycetes > Sordariomycetes)
Genes are placed on KEGG's reference pathway by orthology. The organism may not use every step.

Reaction sequence 1 (genes listed for only part of it)
1) Acyl-CoA + Acetyl-CoA => 3-Oxoacyl-CoA. Reaction R00391. No gene is listed for this step.
2) 3-Oxoacyl-CoA <=> (3S)-3-Hydroxyacyl-CoA. (3S)-3-Hydroxyacyl-CoA + NAD+ <=> 3-Oxoacyl-CoA + NADH + H+ (R01778, EC 1.1.1.35). Catalysed by 3-hydroxyacyl-CoA dehydrogenase: lcdH (26242344).
3) (3S)-3-Hydroxyacyl-CoA <=> trans-2,3-Dehydroacyl-CoA. (3S)-3-Hydroxyacyl-CoA <=> trans-2,3-Dehydroacyl-CoA + H2O (R02685, EC 4.2.1.17). Catalysed by enoyl-CoA hydratase: ECHS1 (26238473), G6M90_00g046290 (26242097).
4) trans-2,3-Dehydroacyl-CoA => Acyl-CoA. Acyl-CoA + NADP+ <=> trans-2,3-Dehydroacyl-CoA + NADPH + H+ (R07162, EC 1.3.1.38). Catalysed by mitochondrial enoyl-[acyl-carrier protein] reductase / trans-2-enoyl-CoA reductase: ETR1 (26245273).
5) From the substrate of step 1: Butanoyl-CoA + Acetyl-CoA => 3-Oxohexanoyl-CoA. Reaction R01177. No gene is listed for this step.
6) 3-Oxohexanoyl-CoA <=> (S)-Hydroxyhexanoyl-CoA. (S)-Hydroxyhexanoyl-CoA + NAD+ <=> 3-Oxohexanoyl-CoA + NADH + H+ (R04748, EC 1.1.1.35). Catalysed by 3-hydroxyacyl-CoA dehydrogenase: lcdH.
7) (S)-Hydroxyhexanoyl-CoA <=> trans-Hex-2-enoyl-CoA. (S)-Hydroxyhexanoyl-CoA <=> trans-Hex-2-enoyl-CoA + H2O (R04749, EC 4.2.1.17). Catalysed by enoyl-CoA hydratase: ECHS1, G6M90_00g046290.
8) trans-Hex-2-enoyl-CoA => Hexanoyl-CoA. trans-Hex-2-enoyl-CoA + NADPH + H+ <=> Hexanoyl-CoA + NADP+ (R06985, EC 1.3.1.38). Catalysed by mitochondrial enoyl-[acyl-carrier protein] reductase / trans-2-enoyl-CoA reductase: ETR1.
9) Hexanoyl-CoA + Acetyl-CoA => 3-Oxooctanoyl-CoA. Reaction R04747. No gene is listed for this step.
10) 3-Oxooctanoyl-CoA <=> (S)-3-Hydroxyoctanoyl-CoA. (S)-3-Hydroxyoctanoyl-CoA + NAD+ <=> 3-Oxooctanoyl-CoA + NADH + H+ (R04745, EC 1.1.1.35). Catalysed by 3-hydroxyacyl-CoA dehydrogenase: lcdH.
11) (S)-3-Hydroxyoctanoyl-CoA <=> trans-Oct-2-enoyl-CoA. (S)-3-Hydroxyoctanoyl-CoA <=> trans-Oct-2-enoyl-CoA + H2O (R04746, EC 4.2.1.17). Catalysed by enoyl-CoA hydratase: ECHS1, G6M90_00g046290.
12) trans-Oct-2-enoyl-CoA => Octanoyl-CoA. Octanoyl-CoA + NADP+ <=> trans-Oct-2-enoyl-CoA + NADPH + H+ (R03776, EC 1.3.1.38). Catalysed by mitochondrial enoyl-[acyl-carrier protein] reductase / trans-2-enoyl-CoA reductase: ETR1.
13) Octanoyl-CoA + Acetyl-CoA => 3-Oxodecanoyl-CoA. Reaction R03778. No gene is listed for this step.
14) 3-Oxodecanoyl-CoA <=> (S)-Hydroxydecanoyl-CoA. (S)-Hydroxydecanoyl-CoA + NAD+ <=> 3-Oxodecanoyl-CoA + NADH + H+ (R04743, EC 1.1.1.35). Catalysed by 3-hydroxyacyl-CoA dehydrogenase: lcdH.
15) (S)-Hydroxydecanoyl-CoA <=> trans-Dec-2-enoyl-CoA. (S)-Hydroxydecanoyl-CoA <=> trans-Dec-2-enoyl-CoA + H2O (R04744, EC 4.2.1.17). Catalysed by enoyl-CoA hydratase: ECHS1, G6M90_00g046290.
16) trans-Dec-2-enoyl-CoA => Decanoyl-CoA. Decanoyl-CoA + NADP+ <=> trans-Dec-2-enoyl-CoA + NADPH + H+ (R04753, EC 1.3.1.38). Catalysed by mitochondrial enoyl-[acyl-carrier protein] reductase / trans-2-enoyl-CoA reductase: ETR1.
17) Decanoyl-CoA + Acetyl-CoA => 3-Oxododecanoyl-CoA. Reaction R04742. No gene is listed for this step.
18) 3-Oxododecanoyl-CoA <=> (S)-3-Hydroxydodecanoyl-CoA. (S)-3-Hydroxydodecanoyl-CoA + NAD+ <=> 3-Oxododecanoyl-CoA + NADH + H+ (R04741, EC 1.1.1.35). Catalysed by 3-hydroxyacyl-CoA dehydrogenase: lcdH.
19) (S)-3-Hydroxydodecanoyl-CoA <=> 2-trans-Dodecenoyl-CoA. (S)-3-Hydroxydodecanoyl-CoA <=> 2-trans-Dodecenoyl-CoA + H2O (R04170, EC 4.2.1.17). Catalysed by enoyl-CoA hydratase: ECHS1, G6M90_00g046290.
20) 2-trans-Dodecenoyl-CoA => Lauroyl-CoA. Lauroyl-CoA + NADP+ <=> 2-trans-Dodecenoyl-CoA + NADPH + H+ (R03856, EC 1.3.1.38). Catalysed by mitochondrial enoyl-[acyl-carrier protein] reductase / trans-2-enoyl-CoA reductase: ETR1.
21) Lauroyl-CoA + Acetyl-CoA => 3-Oxotetradecanoyl-CoA. Reaction R03858. No gene is listed for this step.
22) 3-Oxotetradecanoyl-CoA <=> (S)-3-Hydroxytetradecanoyl-CoA. (S)-3-Hydroxytetradecanoyl-CoA + NAD+ <=> 3-Oxotetradecanoyl-CoA + NADH (R04739, EC 1.1.1.35). Catalysed by 3-hydroxyacyl-CoA dehydrogenase: lcdH.
23) (S)-3-Hydroxytetradecanoyl-CoA <=> trans-Tetradec-2-enoyl-CoA. (S)-3-Hydroxytetradecanoyl-CoA <=> trans-Tetradec-2-enoyl-CoA + H2O (R04740, EC 4.2.1.17). Catalysed by enoyl-CoA hydratase: ECHS1, G6M90_00g046290.
24) trans-Tetradec-2-enoyl-CoA => Tetradecanoyl-CoA. Tetradecanoyl-CoA + NADP+ <=> trans-Tetradec-2-enoyl-CoA + NADPH + H+ (R03989, EC 1.3.1.38). Catalysed by mitochondrial enoyl-[acyl-carrier protein] reductase / trans-2-enoyl-CoA reductase: ETR1.
25) Tetradecanoyl-CoA + Acetyl-CoA => 3-Oxopalmitoyl-CoA. Reaction R03991. No gene is listed for this step.
26) 3-Oxopalmitoyl-CoA <=> (S)-3-Hydroxyhexadecanoyl-CoA. (S)-3-Hydroxyhexadecanoyl-CoA + NAD+ <=> 3-Oxopalmitoyl-CoA + NADH + H+ (R04737, EC 1.1.1.35). Catalysed by 3-hydroxyacyl-CoA dehydrogenase: lcdH.
27) (S)-3-Hydroxyhexadecanoyl-CoA <=> trans-Hexadec-2-enoyl-CoA. (S)-3-Hydroxyhexadecanoyl-CoA <=> trans-Hexadec-2-enoyl-CoA + H2O (R04738, EC 4.2.1.17). Catalysed by enoyl-CoA hydratase: ECHS1, G6M90_00g046290.
28) trans-Hexadec-2-enoyl-CoA => Palmitoyl-CoA. Palmitoyl-CoA + NADP+ <=> trans-Hexadec-2-enoyl-CoA + NADPH + H+ (R01278, EC 1.3.1.38). Catalysed by mitochondrial enoyl-[acyl-carrier protein] reductase / trans-2-enoyl-CoA reductase: ETR1.

Further reactions
Palmitoyl-CoA => Hexadecanoic acid. Palmitoyl-CoA + H2O <=> CoA + Hexadecanoic acid (R01274, EC 3.1.2.22). Catalysed by palmitoyl-protein thioesterase: PPT1 (26241995).
Malonyl-CoA + Very-long-chain acyl-CoA => Very-long-chain 3-oxoacyl-CoA. Very-long-chain acyl-CoA + Malonyl-CoA <=> Very-long-chain 3-oxoacyl-CoA + CO2 + CoA (R10825, EC 2.3.1.199). Catalysed by fatty acid elongase 3: G6M90_00g004420 (26245123).
Very-long-chain 3-oxoacyl-CoA => Very-long-chain (3R)-3-hydroxyacyl-CoA. Very-long-chain (3R)-3-hydroxyacyl-CoA + NADP+ <=> Very-long-chain 3-oxoacyl-CoA + NADPH + H+ (R10826, EC 1.1.1.330). Catalysed by 17beta-estradiol 17-dehydrogenase / very-long-chain 3-oxoacyl-CoA reductase: MKAR (26242110), KCR2 (26245319).
Very-long-chain (3R)-3-hydroxyacyl-CoA => Very-long-chain trans-2,3-dehydroacyl-CoA. Very-long-chain (3R)-3-hydroxyacyl-CoA <=> Very-long-chain trans-2,3-dehydroacyl-CoA + H2O (R10827, EC 4.2.1.134). Catalysed by very-long-chain (3R)-3-hydroxyacyl-CoA dehydratase: G6M90_00g014550 (26238511).
Very-long-chain trans-2,3-dehydroacyl-CoA => Long-chain acyl-CoA. Very-long-chain acyl-CoA + NADP+ <=> Very-long-chain trans-2,3-dehydroacyl-CoA + NADPH + H+ (R10828, EC 1.3.1.93). Catalysed by very-long-chain enoyl-CoA reductase: G6M90_00g034790 (26239437).

The pathway described above: Fatty acid elongation - Metarhizium brunneum
KEGG pathway mbrn00062
Class: Metabolism > Lipid metabolism

Modules complete in this genome
Fatty acid elongation in endoplasmic reticulum (M00415)
